Pathway: Streptomycin biosynthesis - Candidatus Rickettsiella viridis
KEGG pathway rvi00521
Organism: Candidatus Rickettsiella viridis (Prokaryotes > Bacteria > other Gammaproteobacteria > Rickettsiella)
The steps and any description are KEGG's general ones. This genome's genes are matched to them by orthology.
Class: Metabolism > Biosynthesis of other secondary metabolites

Streptomycin is an aminocyclitol-aminoglycoside antibiotic produced by Streptomyces griseus. Streptomycin consists of aminocyclitol (streptidine), 6-deoxyhexose (streptose), and N-methyl-L-glucosamine moieties, which are formed by independent biosynthetic pathways. All of the moieties are derived from D-glucose. The streptidine moiety is synthesized via myo-inositol, which is then oxidized at C-1 and transaminated to give scyllo-inosamine. After phosphorylation, the compound is transamidinated by arginine. The same procedure is repeated at the C-3 position. The streptose moiety is made from D-glucose via a dTDP-glucose pathway. The exact biosynthetic route for the N-methyl-L-glucosamine moiety is unknown, though the biosynthetic gene cluster have been proposed.

## Reactions
D-Glucose 1-phosphate <=> D-Glucose 6-phosphate (R08639, EC 5.4.2.2). Catalysed by phosphomannomutase / phosphoglucomutase: algC (RVIR1_03820).
1D-myo-Inositol 3-phosphate => myo-Inositol. 1D-myo-Inositol 3-phosphate + H2O <=> myo-Inositol + Orthophosphate (R01187, EC 3.1.3.25). Catalysed by myo-inositol-1(or 4)-monophosphatase: suhB (RVIR1_12760).
